Carbohydrate metabolism > fermentation > lactic acid fermentation > L-lactate dehydrogenase
Spirodela polyrhiza, MapMan bin assignment (MapMan store resource 545)

Identifier: 3.11.2.1
Parent bin: Carbohydrate metabolism > fermentation > lactic acid fermentation

Genes assigned to this bin (1):
- spipo16g0011700
